One subsystem of Roseitalea-porphyridii (paromita98/RECONSTRUCTION-OF-GENOME-SCALE-METABOLIC-MODEL), a genome-scale metabolic model of Roseitalea porphyridii: 20 reactions and 4 genes.

- H2O + H+ + Adenosine -> NH3 + Inosine in the cytosol. Adenosine aminohydrolase (EC 3.5.4.4), no gene assigned. KEGG R01560; MetaNetX MNXR95432.
- Phosphate + Inosine <-> Ribose 1-phosphate + HYXN in the cytosol. inosine:phosphate alpha-D-ribosyltransferase (EC 2.4.2.1), encoded by NZ_CP036532_1_2338307_2337651. KEGG R01863; MetaNetX MNXR103347.
- PRPP + HYXN -> PPi + H+ + IMP in the cytosol. IMP:diphosphate phospho-D-ribosyltransferase (EC 2.4.2.8), no gene assigned. KEGG R01132; MetaNetX MNXR100752.
- Phosphate + Deoxyinosine <-> HYXN + deoxyribose-1-phosphate in the cytosol. Deoxyinosine:orthophosphate ribosyltransferase (EC 2.4.2.2, 2.4.2.4), encoded by NZ_CP036532_1_2338307_2337651 or NZ_CP036532_1_340185_338920. KEGG R02748; MetaNetX MNXR103348.
- Phosphate + Deoxyguanosine <-> Guanine + deoxyribose-1-phosphate in the cytosol. Deoxyguanosine:orthophosphate ribosyltransferase (EC 2.4.2.2, 2.4.2.4), encoded by NZ_CP036532_1_2338307_2337651 or NZ_CP036532_1_340185_338920. KEGG R01969; MetaNetX MNXR103346.
- PRPP + Guanine -> PPi + H+ + GMP in the cytosol. GMP:diphosphate 5-phospho-alpha-D-ribosyltransferase (EC 2.4.2.7), encoded by NZ_CP036532_1_1655380_1654919 or NZ_CP036532_1_2831237_2830716. KEGG R01229; MetaNetX MNXR100409.
- Phosphate + Guanosine <-> Ribose 1-phosphate + Guanine in the cytosol. guanosine:phosphate alpha-D-ribosyltransferase (EC 2.4.2.1), encoded by NZ_CP036532_1_2338307_2337651. KEGG R02147; MetaNetX MNXR103345.
- Phosphate + Adenosine <-> Adenine + Ribose 1-phosphate in the cytosol. Adenosine:phosphate alpha-D-ribosyltransferase (EC 2.4.2.1), encoded by NZ_CP036532_1_2338307_2337651. KEGG R01561; MetaNetX MNXR103343.
- Adenine + PRPP -> PPi + H+ + AMP in the cytosol. AMP:diphosphate phospho-D-ribosyltransferase (EC 2.4.2.7), encoded by NZ_CP036532_1_2831237_2830716. KEGG R00190; MetaNetX MNXR95482.
- Phosphate + Deoxyadenosine <-> Adenine + deoxyribose-1-phosphate in the cytosol. Deoxyadenosine:orthophosphate ribosyltransferase (EC 2.4.2.1), encoded by NZ_CP036532_1_2338307_2337651. KEGG R02557; MetaNetX MNXR103344.
- Phosphate + Deoxyuridine <-> Uracil + deoxyribose-1-phosphate in the cytosol. deoxyuridine:orthophosphate 2-deoxy-D-ribosyltransferase (EC 2.4.2.2, 2.4.2.4), encoded by NZ_CP036532_1_2338307_2337651 or NZ_CP036532_1_340185_338920. KEGG R02484; MetaNetX MNXR97818.
- Phosphate + Nebularine <-> Ribose 1-phosphate + Purine in the cytosol. purine-nucleoside:phosphate ribosyltransferase (EC 2.4.2.1), encoded by NZ_CP036532_1_2338307_2337651. KEGG R08368; MetaNetX MNXR103350.
- Phosphate + N-Ribosylnicotinamide -> H+ + Ribose 1-phosphate + Nicotinamide in the cytosol. N-Ribosylnicotinamide:orthophosphate ribosyltransferase (EC 2.4.2.1), encoded by NZ_CP036532_1_2338307_2337651. KEGG R02294; MetaNetX MNXR103048.
- Phosphate + Nicotinate D-ribonucleoside -> H+ + Ribose 1-phosphate + Niacin in the cytosol. Nicotinate D-ribonucleoside:orthophosphate ribosyltransferase (EC 2.4.2.1), encoded by NZ_CP036532_1_2338307_2337651. KEGG R02295; MetaNetX MNXR102011.
- Phosphate + Xanthosine -> Ribose 1-phosphate + XAN in the cytosol. Xanthosine:orthophosphate ribosyltransferase (EC 2.4.2.1), encoded by NZ_CP036532_1_2338307_2337651. KEGG R02297; MetaNetX MNXR103349.
- PRPP + XAN -> PPi + H+ + XMP in the cytosol. XMP:pyrophosphate phosphoribosyltransferase (EC 2.4.2.22), encoded by NZ_CP036532_1_1655380_1654919. KEGG R02142; MetaNetX MNXR105243.
- H2O + H+ + Deoxyadenosine -> NH3 + Deoxyinosine in the cytosol. Deoxyadenosine aminohydrolase (EC 3.5.4.4), no gene assigned. KEGG R02556; MetaNetX MNXR97076.
- PRPP + Mercaptopurine <-> PPi + 6-Thioinosine 5'-monophosphate in the cytosol. 6-thioinosine 5'-monophosphate:diphosphate phospho-D-ribosyltransferase (EC 2.4.2.8), no gene assigned. KEGG R08237; MetaNetX MNXR95099.
- PRPP + 6-Methylmercaptopurine -> PPi + 6-Methylthioinosine-5'-monophosphate in the cytosol. 6-methylthiopurine 5'-monophosphate ribonucleotide:diphosphate phospho-D-ribosyltransferase (EC 2.4.2.8), no gene assigned. KEGG R08238; MetaNetX MNXR111796.
- PRPP + Thioguanine <-> PPi + 6-Thioguanosine monophosphate in the cytosol. 6-thioguanosine monophosphate:diphosphate phospho-D-ribosyltransferase (EC 2.4.2.8), no gene assigned. KEGG R08245; MetaNetX MNXR104799.

Genes: NZ_CP036532_1_2831237_2830716, NZ_CP036532_1_1655380_1654919, NZ_CP036532_1_2338307_2337651, NZ_CP036532_1_340185_338920

Subsystem: adenine and adenosine salvage III